AGORA2 Aerococcus viridans LL1, a genome-scale metabolic model of Aerococcus viridans LL1: subsystems with one or two reactions

1. 4-oxalocrotonate tautomerase, EC 5.3.2.6
   2-Hydroxymuconate <=> 4-Oxalocrotonate  (cytosol)
   Genes: WP_016896692.1 or Y15_RS0109125
2. 4-carboxymuconolactone decarboxylase, EC 4.1.1.44
   2-Carboxy-2,5-dihydro-5-oxofuran-2-acetate + proton => 5-Oxo-4,5-dihydrofuran-2-acetate + Carbon dioxide  (cytosol)
   Genes: WP_016897889.1
Subsystem: Benzoate degradation

1. 4-Nitrophenyl phosphate phosphohydrolase, EC 3.1.3.1, 3.1.3.2, 3.1.3.41
   4-nitrophenyl phosphate(2-) + Water => proton + hydrogenphosphate + 4-Hydroxynitrobenzene, p-Nitrophenol  (cytosol)
   Genes: WP_016897745.1 or Y15_RS0107545
2. Acylamide aminohydrolase, EC 3.5.1.4
   Benzamide + Water => benzoate + Ammonium  (cytosol)
   Genes: Y15_RS0101605
Subsystem: Aminobenzoate degradation

1. Alkaline Phosphatase (Fostamatinib)
   O2 + R788 (Fostamatinib) => Carbon dioxide + proton + hydrogenphosphate + R406  (cytosol)
   Genes: 1175629.3.1443.peg
2. Cytosine Deaminase (5-Fluorocytosine)
   5-Fluorocytosine + Water + proton => 5-Fluorouracil + Ammonium  (cytosol)
   Genes: 1175629.3.944.peg or 1175629.3.945.peg
Subsystem: Drug metabolism

1. biuret amidohydrolase
   Biuret + Water <=> Allophanate + Ammonium  (cytosol)
   Genes: Y15_RS0101940 or WP_016896703.1
2. Biuret amidohydrolase
   Biuret + Water + proton <=> Carbon dioxide + Ammonium + Urea  (cytosol)
   Genes: Y15_RS0101940 or WP_016896703.1
Subsystem: Atrazine degradation

1. (3S)-citryl-CoA oxaloacetate-lyase (acetyl-CoA-forming)
   (3S)-Citryl-CoA <=> Acetyl-CoA + proton + Oxaloacetate  (cytosol)
   Genes: WP_016897541.1
2. methyloxaloacetate carboxy-lyase (2-oxobutanoate-forming)
   2-Oxobutanoate + Carbon dioxide <=> proton + Methyloxaloacetate  (cytosol)
   Genes: Y15_RS0103160 or WP_016896941.1
Subsystem: C5-branched dibasic acid metabolism

1. 4-Carboxymethyl-4-methylbut-2-en-1,4-olide methylmutase
   4-Methylmuconolactone <=> 3-Methylmuconolactone  (cytosol)
   Genes: WP_016896849.1
Subsystem: Toluene degradation

1. geranyl-diphosphate diphosphate-lyase [(3R)-linalool-forming]
   Geranyl diphosphate + Water <=> (3R)-Linalool + Diphosphate  (cytosol)
   Genes: WP_016896984.1 or Y15_RS0103375
2. geranial:NAD+ oxidoreductase
   Water + Nicotinamide adenine dinucleotide + trans-Citral <=> Geranic acid + 2 proton + Nicotinamide adenine dinucleotide - reduced  (cytosol)
   Genes: Y15_RS0102130 or WP_016896742.1
Subsystem: Geraniol degradation

1. Glucosyltransferase IV, reversible, EC 2.4.1.-
   hydrogenphosphate + Sucrose <=> D-Fructose + D-Glucose 1-phosphate  (cytosol)
   Genes: Y15_RS0104190 or WP_016897138.1
2. 3-deoxy-manno-octulosonate cytidylyltransferase, EC 2.7.7.38
   CTP + 3-Deoxy-D-manno-2-octulosonate => CMP-3-deoxy-D-manno-octulosonate + Diphosphate  (cytosol)
   Genes: Y15_RS0106045
Subsystem: Lipopolysaccharide biosynthesis

1. Glutamyl-tRNA synthetase, EC 6.1.1.17
   ATP + L-glutamate + tRNA (Glu) => AMP + L-Glutamyl-tRNA(Glu) + Diphosphate  (cytosol)
   Genes: Y15_RS0100755
Subsystem: tRNA Charging

1. GTP Cyclohydrolase I, EC 3.5.4.16
   GTP + Water => 7,8-dihydroneopterin 3-triphosphate(4-) + Formate + proton  (cytosol)
   Genes: 1175629.3.1435_1.peg
Subsystem: Tetrahydrobiopterin metabolism

1. Glutathione Peroxidase, EC 1.11.1.9
   5(S)-HPETE(1-) + 2 Reduced glutathione => 5(S)-HETE + Oxidized glutathione + Water  (cytosol)
   Genes: AWM76_RS02435
Subsystem: Arachidonic acid metabolism

1. Propanoyl Coenzyme A C-Acyltransferase cytosolic
   3a,7a-Dihydroxy-5b-24-oxocholestanoyl-CoA + Coenzyme A => chenodeoxycholoyl coenzyme a + Propanoyl-CoA  (cytosol)
   Genes: Y15_RS0102390 or Y15_RS0104750
Subsystem: Bile acid synthesis

1. isochorismatase, EC 3.3.2.1
   Water + Isochorismate => 2,3-Dihydro-2,3-dihydroxybenzoate + Pyruvate  (cytosol)
   Genes: WP_016896380.1
Subsystem: Biosynthesis of siderophore group nonribosomal peptides

1. [Protein]-L-serine epimerase
   Protein serine <=> [Protein]-D-serine  (cytosol)
   Genes: WP_016896985.1 or Y15_RS0103380
2. ATP:protein-L-histidine N(pi)-phosphotransferase
   ATP + Protein histidine => ADP + proton + Protein N-pros-phosphohistidine  (cytosol)
   Genes: Y15_RS0106530 or WP_016897561.1
Subsystem: Histone phosphorylation

1. cis-2-Methyl-5-isopropylhexa-2,5-dienal dehydrogenase
   cis-2-Methyl-5-isopropylhexa-2,5-dienal + Water + Nicotinamide adenine dinucleotide <=> cis-2-Methyl-5-isopropylhexa-2,5-dienoic acid + 2 proton + Nicotinamide adenine dinucleotide - reduced  (cytosol)
   Genes: WP_016896742.1 or Y15_RS0102130
2. trans-2-Methyl-5-isopropylhexa-2,5-dienal dehydrogenase
   Water + Nicotinamide adenine dinucleotide + trans-2-Methyl-5-isopropylhexa-2,5-dienal <=> 2 proton + Nicotinamide adenine dinucleotide - reduced + trans-2-Methyl-5-isopropylhexa-2,5-dienoic acid  (cytosol)
   Genes: WP_016896742.1 or Y15_RS0102130
Subsystem: Limonene and pinene degradation

1. Oxaloacetate Decarboxylase, EC 1.1.1.38, 1.1.1.40, 4.1.1.-, 4.1.1.3
   proton + Oxaloacetate => Carbon dioxide + Pyruvate  (cytosol)
   Genes: WP_016896941.1 or Y15_RS0103160
2. ATP:(R)-Glycerate 3-Phosphotransferase Ec:2.7.1.31
   ATP + D-glycerate => 3-Phospho-D-glycerate + ADP + proton  (cytosol)
   Genes: Y15_RS0101755 or (Y15_RS0102985 or WP_016896906.1)
Subsystem: Unassigned

1. (Z)-phenylacetaldehyde-oxime hydro-lyase
   (Z)-Phenylacetaldehyde oxime <=> Benzyl cyanide + Water  (cytosol)
   Genes: WP_016896454.1 or Y15_RS0100590
Subsystem: Cyanoamino acid metabolism

1. Inorganic Diphosphatase, EC 3.6.1.1
   Water + Diphosphate => proton + 2 hydrogenphosphate  (cytosol)
   Genes: (Y15_RS0104040 or WP_016897108.1) or WP_016897647.1
Subsystem: Oxidative phosphorylation

1. RE1944, EC 2.3.1.65
   ATP + Lipoate <=> lipoyl-AMP(1-) + Diphosphate  (cytosol)
   Genes: Y15_RS0107345 or Y15_RS09790
Subsystem: Lipoate metabolism

1. Hypotaurine:NAD+ Oxidoreductase
   Water + Hypotaurine + Nicotinamide adenine dinucleotide <=> proton + Nicotinamide adenine dinucleotide - reduced + Taurine  (cytosol)
   Genes: WP_016897041.1
2. L-arginine:taurine amidinotransferase
   L-arginine + Taurine <=> Ornithine + Taurocyamine  (cytosol)
   Genes: Y15_RS0104915
Subsystem: Taurine and hypotaurine metabolism

1. triphosphoribosyl-dephospho-CoA synthase
   ATP + Dephospho-CoA + proton <=> Adenine + 2-(5-triphosphoribosyl)-3-dephospho-CoA  (cytosol)
   Genes: Y15_RS0103870 or Y15_RS0105645 or WP_016897076.1
2. Peptide-methionine thioredoxin-disulfide S-oxidoreductase
   Water + Peptide-L-methionine + Oxidized thioredoxin <=> Peptide-L-methionine (R)-S-oxide + Reduced thioredoxin  (cytosol)
   Genes: Y15_RS0106890
Subsystem: Others

1. Uroporphyrinogen-Iii Synthase, EC 4.2.1.75
   Hydroxymethylbilane => Water + Uroporphyrinogen III  (cytosol)
   Genes: WP_016897862.1 or Y15_RS0108205
Subsystem: Heme synthesis

1. ATP:Pantothenate 4-Phosphotransferase, EC 2.7.1.33
   N-[(R)-pantothenoyl]-L-cysteinate + ATP <=> N-((R)-4-Phosphopantothenoyl)-L-cysteine + ADP + proton  (cytosol)
   Genes: Y15_RS0106335
Subsystem: CoA catabolism